Organism: Chromobacterium alticapitis. Proteins placed by automatic annotation (unreviewed entries).

Sub-pathway: L-valine from pyruvate
Step 1 of 4: acetolactate synthase (EC 2.2.1.6). Genes: ilvB (C2I19_00780, A0A2S5DLJ2), C2I19_00785 (A0A2S5DLK8)
  2 pyruvate + H(+) = (2S)-2-acetolactate + CO2 [RHEA:25249]
Step 2 of 4: ketol-acid reductoisomerase (NADP(+)) (EC 1.1.1.86); ketol-acid reductoisomerase [NAD(P)(+)] (EC 1.1.1.383). Genes: ilvC (C2I19_00790, A0A2S5DLK9)
  (2R)-2,3-dihydroxy-3-methylbutanoate + NADP(+) = (2S)-2-acetolactate + NADPH + H(+) [RHEA:22068]
  (2R,3R)-2,3-dihydroxy-3-methylpentanoate + NADP(+) = (S)-2-ethyl-2-hydroxy-3-oxobutanoate + NADPH + H(+) [RHEA:13493]
Step 3 of 4: dihydroxy-acid dehydratase (EC 4.2.1.9). Genes: ilvD (C2I19_21210, A0A2S5DAP9)
  (2R,3R)-2,3-dihydroxy-3-methylpentanoate = (S)-3-methyl-2-oxopentanoate + H2O [RHEA:27694]
  (2R)-2,3-dihydroxy-3-methylbutanoate = 3-methyl-2-oxobutanoate + H2O [RHEA:24809]
Step 4 of 4: branched-chain-amino-acid transaminase (EC 2.6.1.42). Genes: ilvE (C2I19_06080, A0A2S5DIY4)
  L-valine + 2-oxoglutarate = 3-methyl-2-oxobutanoate + L-glutamate [RHEA:24813]
  L-leucine + 2-oxoglutarate = 4-methyl-2-oxopentanoate + L-glutamate [RHEA:18321]
  L-isoleucine + 2-oxoglutarate = (S)-3-methyl-2-oxopentanoate + L-glutamate [RHEA:24801]

Pathway: L-valine biosynthesis (amino-acid biosynthesis) in Chromobacterium alticapitis.
